Phytoene biosynthesis in Kwoniella heveanensis BCC8398

Class: Carotenoid biosynthesis. Proteins placed by automatic annotation (unreviewed entries).

Sub-pathway: all-trans-phytoene from geranylgeranyl diphosphate
Step 1 of 1: 15-cis-phytoene synthase (EC 2.5.1.32); lycopene beta-cyclase (EC 5.5.1.19). Genes: I316_01890 (A0A1B9H023)
  2 (2E,6E,10E)-geranylgeranyl diphosphate = 15-cis-phytoene + 2 diphosphate [RHEA:34475]
  all-trans-lycopene = gamma-carotene [RHEA:32219]
  gamma-carotene = all-trans-beta-carotene [RHEA:32239]
